A KEGG organism pathway
Organism: Candidatus Sumerlaea chitinivorans (Prokaryotes > Bacteria > Bacteria incertae sedis > Sumerlaea)
Genes are placed on KEGG's reference pathway by orthology. The organism may not use every step.

[Reaction sequence 1]
(1) L-Serine <=> O-Acetyl-L-serine. L-Serine + Acetyl-CoA <=> O-Acetyl-L-serine + CoA (R00586, EC 2.3.1.30). Catalysed by serine O-acetyltransferase: BRCON_1483.
(2) O-Acetyl-L-serine + Hydrogen sulfide => L-Cysteine. O-Acetyl-L-serine + Hydrogen sulfide <=> L-Cysteine + Acetate (R00897, EC 2.5.1.47). Catalysed by cysteine synthase: BRCON_0420.

[Reaction sequence 2 (genes listed for only part of it)]
(1) L-Aspartate => 4-Phospho-L-aspartate. ATP + L-Aspartate <=> ADP + 4-Phospho-L-aspartate (R00480, EC 2.7.2.4). Catalysed by aspartate kinase: BRCON_0495.
(2) 4-Phospho-L-aspartate => L-Aspartate 4-semialdehyde. L-Aspartate 4-semialdehyde + Orthophosphate + NADP+ <=> 4-Phospho-L-aspartate + NADPH + H+ (R02291, EC 1.2.1.11). Catalysed by aspartate-semialdehyde dehydrogenase: BRCON_1551.
(3) L-Aspartate 4-semialdehyde <=> L-Homoserine. L-Homoserine + NAD+ <=> L-Aspartate 4-semialdehyde + NADH + H+ (R01773, EC 1.1.1.3). Catalysed by homoserine dehydrogenase: BRCON_1834. Alternatively: L-Homoserine + NADP+ <=> L-Aspartate 4-semialdehyde + NADPH + H+ (R01775, EC 1.1.1.3). Catalysed by homoserine dehydrogenase: BRCON_1834.
(4) L-Homoserine <=> O-Succinyl-L-homoserine. Succinyl-CoA + L-Homoserine <=> CoA + O-Succinyl-L-homoserine (R01777, EC 2.3.1.46). Catalysed by homoserine O-acetyltransferase/O-succinyltransferase: BRCON_0173.
(5) O-Succinyl-L-homoserine => L-Cystathionine. O-Succinyl-L-homoserine + L-Cysteine <=> L-Cystathionine + Succinate (R03260, EC 2.5.1.48). Catalysed by cystathionine gamma-synthase: BRCON_1287.
(6) From the product of step 3: L-Homoserine => O-Phospho-L-homoserine. ATP + L-Homoserine <=> ADP + O-Phospho-L-homoserine (R01771, EC 2.7.1.39). Catalysed by homoserine kinase: BRCON_0699.
(7) O-Phospho-L-homoserine => L-Cystathionine. Reaction R13363. No gene is listed for this step.
(8) L-Cystathionine => L-Homocysteine. Reaction R01286. No gene is listed for this step.
(9) L-Homocysteine => L-Methionine. 5-Methyltetrahydrofolate + L-Homocysteine <=> Tetrahydrofolate + L-Methionine (R00946, EC 2.1.1.13). Catalysed by 5-methyltetrahydrofolate--homocysteine methyltransferase: BRCON_1186, BRCON_1301.

[Reaction sequence 3 (genes listed for only part of it)]
(1) L-Methionine => S-Adenosyl-L-methionine. Orthophosphate + Diphosphate + S-Adenosyl-L-methionine <=> ATP + L-Methionine + H2O (R00177, EC 2.5.1.6). Catalysed by S-adenosylmethionine synthetase: BRCON_2058.
(2) S-Adenosyl-L-methionine => S-Adenosyl-L-homocysteine. Reaction R04858. No gene is listed for this step.
(3) S-Adenosyl-L-homocysteine => L-Homocysteine. S-Adenosyl-L-homocysteine + H2O <=> Adenosine + L-Homocysteine (R00192, EC 3.13.2.1). Catalysed by adenosylhomocysteinase: BRCON_1810.
(4) L-Serine + L-Homocysteine => L-Cystathionine. Reaction R01290. No gene is listed for this step.

[Further reactions]
  S-Adenosylmethioninamine => 5'-Methylthioadenosine. S-Adenosylmethioninamine + Putrescine <=> 5'-Methylthioadenosine + Spermidine (R01920, EC 2.5.1.16). Catalysed by spermidine synthase: BRCON_0904.
  5'-Methylthioadenosine => S-Methyl-5-thio-D-ribose 1-phosphate. 5'-Methylthioadenosine + Orthophosphate <=> Adenine + S-Methyl-5-thio-D-ribose 1-phosphate (R01402, EC 2.4.2.28). Catalysed by purine-nucleoside/S-methyl-5'-thioadenosine phosphorylase / adenosine deaminase: BRCON_0829.
  S-Methyl-5-thio-D-ribose 1-phosphate <=> S-Methyl-5-thio-D-ribulose 1-phosphate (R04420, EC 5.3.1.23). Catalysed by methylthioribose-1-phosphate isomerase: BRCON_0862.
  4-Methylthio-2-oxobutanoic acid => L-Methionine. 4-Methylthio-2-oxobutanoic acid + L-Glutamate <=> L-Methionine + 2-Oxoglutarate (R07396, EC 2.6.1.57). Catalysed by aromatic-amino-acid transaminase: BRCON_0587.
  Methanethiol => L-Methionine. O-Acetyl-L-homoserine + Methanethiol <=> L-Methionine + Acetate (R00651, EC 2.5.1.49). Catalysed by O-acetylhomoserine (thiol)-lyase: BRCON_0172.
  L-Homoserine => O-Acetyl-L-homoserine. Acetyl-CoA + L-Homoserine <=> CoA + O-Acetyl-L-homoserine (R01776, EC 2.3.1.31). Catalysed by homoserine O-acetyltransferase/O-succinyltransferase: BRCON_0173.
  O-Acetyl-L-homoserine => L-Homocysteine. O-Acetyl-L-homoserine + Hydrogen sulfide <=> L-Homocysteine + Acetate (R01287, EC 2.5.1.49). Catalysed by O-acetylhomoserine (thiol)-lyase: BRCON_0172.
  O-Acetyl-L-homoserine => L-Homocysteine. O-Acetyl-L-homoserine + Thiosulfate + Thioredoxin + H+ <=> L-Homocysteine + Sulfite + Thioredoxin disulfide + Acetate (R02026). Catalysed by cystathionine gamma-synthase: BRCON_1287; O-acetylhomoserine (thiol)-lyase: BRCON_0172.
  O-Acetyl-L-homoserine => L-Cystathionine. O-Acetyl-L-homoserine + L-Cysteine <=> L-Cystathionine + Acetate (R03217, EC 2.5.1.48). Catalysed by cystathionine gamma-synthase: BRCON_1287.
  O-Succinyl-L-homoserine => 2-Oxobutanoate. O-Succinyl-L-homoserine + H2O <=> 2-Oxobutanoate + Succinate + Ammonia (R00999, EC 2.5.1.48). Catalysed by cystathionine gamma-synthase: BRCON_1287.
  2-Oxobutanoate <=> (S)-2-Aminobutanoate. (S)-2-Aminobutanoate + 2-Oxoglutarate <=> 2-Oxobutanoate + L-Glutamate (R10991, EC 2.6.1.42). Catalysed by branched-chain amino acid aminotransferase: BRCON_1702.
  O-Succinyl-L-homoserine => L-Homocysteine. O-Succinyl-L-homoserine + Hydrogen sulfide <=> L-Homocysteine + Succinate (R01288, EC 2.5.1.48). Catalysed by cystathionine gamma-synthase: BRCON_1287.
  L-Cysteate => HSO3- + Pyruvate. L-Cysteate + H2O <=> Pyruvate + HSO3- + Ammonia (R07634, EC 4.4.1.25). Catalysed by L-cysteate sulfo-lyase: BRCON_1616.
  3-Phosphonooxypyruvate <=> 3-Phospho-D-glycerate. 3-Phospho-D-glycerate + NAD+ <=> 3-Phosphonooxypyruvate + NADH + H+ (R01513, EC 1.1.1.95). Catalysed by D-3-phosphoglycerate dehydrogenase / 2-oxoglutarate reductase: BRCON_0541.
  O-Phospho-L-serine => L-Cysteine. O-Phospho-L-serine + Hydrogen sulfide <=> L-Cysteine + Orthophosphate (R07274, EC 2.5.1.47). Catalysed by cysteine synthase: BRCON_0420.
  (2R)-3-Sulfolactate <=> 3-Sulfopyruvate. (2R)-3-Sulfolactate + NAD+ <=> 3-Sulfopyruvate + NADH + H+ (R07136, EC 1.1.1.37). Catalysed by malate dehydrogenase: BRCON_1620.
  D-Cysteate + H2O <=> Pyruvate + HSO3- + Ammonia (R13759). Catalysed by L-cysteate sulfo-lyase: BRCON_1616.

This pathway is Cysteine and methionine metabolism - Candidatus Sumerlaea chitinivorans.
KEGG pathway schv00270
Class: Metabolism > Amino acid metabolism

[Modules complete in this genome]
  Cysteine biosynthesis, serine => cysteine (M00021)
